# Integrated stress response (ISR) signaling pathway - Pseudactinotalea sp. HY158
KEGG pathway psei04156
Organism: Pseudactinotalea sp. HY158 (Prokaryotes > Bacteria > Actinomycetota > Pseudactinotalea)
Projected from a reference pathway through KEGG orthologs, so not all of it need apply to this organism.
Class: Cellular Processes > Cell growth and death

Genes
- GCE65_08400: tRNA-Ile [K14230]
- GCE65_12725: tRNA-Met [K14230]
- GCE65_13820: tRNA-Met [K14230]
- dnaK (GCE65_15125): molecular chaperone DnaK [K04043]
- groL (GCE65_02230): chaperonin GroEL [K04077; EC 5.6.1.7]
